# RNA biosynthesis > organelle machinery > RNA polymerase activities > plastid-encoded RNA polymerase (PEP) complex > essential co-factor components > component PAP4/FSD3

Organism: Lotus japonicus
Source: MapMan bin assignment (PLAZA 5.0)

Genes assigned to this bin (1):
- Lj6g0009571

Identifier: 15.6.1.2.2.4
Parent bin: RNA biosynthesis > organelle machinery > RNA polymerase activities > plastid-encoded RNA polymerase (PEP) complex > essential co-factor components
